A KEGG organism pathway
Organism: Microbacterium maritypicum (Prokaryotes > Bacteria > Actinomycetota > Microbacterium)
The steps and any description are KEGG's general ones. This genome's genes are matched to them by orthology.

[Genes]
NMQ05_16360: epoxide hydrolase [K21159]

This pathway is Biosynthesis of enediyne antibiotics - Microbacterium maritypicum.
KEGG pathway mliq01059
Class: Metabolism > Metabolism of terpenoids and polyketides
